Dimethylallyl diphosphate biosynthesis in Trichoderma asperellum CBS 433.97

Class: Isoprenoid biosynthesis. Proteins placed by automatic annotation (unreviewed entries).

Sub-pathway: dimethylallyl diphosphate from isopentenyl diphosphate
Step 1 of 1: isopentenyl-diphosphate Delta-isomerase (EC 5.3.3.2). Genes: M441DRAFT_54543 (A0A2T3ZL05)
  isopentenyl diphosphate = dimethylallyl diphosphate [RHEA:23284]
